Klebsiella_quasipneumoniae_IF1SW_P4 (RamanLab/Metabolic-Modelling-of-the-ISS-Microbiome): Fatty acid biosynthesis
Organism: Klebsiella quasipneumoniae
6 reactions.
The model file names no subsystems; reactions are grouped by the subsystem or pathway that their identifiers have in BiGG, VMH, KEGG or MetaCyc, so a group may be only a fragment of its pathway.

1. fatty-acid--CoA ligase (tetradecenoate), peroxisomal (rxn09451_c0)
   PPi + AMP + Tetradecenoyl-CoA -> CoA + tetradecenoate + ATP  (cytosol)
   MetaNetX MNXR136035

2. FabH (rxn08766_c0), EC 2.3.1.180
   CoA + Acetoacetyl-ACP + CO2 -> Malonyl-acyl-carrierprotein- + Acetyl-CoA  (cytosol)
   Rhea 12083, 12081; KEGG R10707; MetaNetX MNXR100913

3. Dodecanoyl-[acyl-carrier-protein] hydrolase (rxn06556_c0), EC 3.1.2.14, 3.1.2.21
   ddca + H+ + ACP -> H2O + Dodecanoyl-ACP  (cytosol)
   Rhea 30120, 30122; KEGG R04014; MetaNetX MNXR108591

4. fatty-acyl-ACP hydrolase (rxn08434_c0), EC 3.1.2.14
   Myristic acid + H+ + ACP -> H2O + Myristoyl-ACP  (cytosol)
   Rhea 30126; KEGG R08159; MetaNetX MNXR111736

5. fatty-acyl-ACP hydrolase (rxn09456_c0), EC 3.1.2.14
   ocdca + ACP -> H2O + Octadecanoyl-ACP  (cytosol)
   KEGG R08163; MetaNetX MNXR111740, MNXR136038

6. fatty-acyl-ACP synthase (n-C16:1ACP), mitochondrial (rxn09430_c0)
   Hexadecenoyl-ACP + ACP + 3 NADP + 3 H2O + CO2 -> 2 H+ + Malonyl-acyl-carrierprotein- + O2 + 3 NADPH + Myristoyl-ACP  (cytosol)
   MetaNetX MNXR136020